EMBL GEMs Thermosipho melanesiensis BI429: Nitrogen metabolism
Organism: Thermosipho melanesiensis BI429
4 reactions and 3 genes.
The model file names no subsystems; reactions are grouped by the subsystem or pathway that their identifiers have in BiGG, VMH, KEGG or MetaCyc, so a group may be only a fragment of its pathway.

1. Allantoinase, EC 3.5.2.5
   Allantoin + H2O => Allantoate + H+  (cytosol)
   Genes: WP_012056358.1

2. Carbamate kinase, EC 2.7.2.2
   ATP + CO2 + Ammonium <=> ADP + Carbamoyl phosphate + 2 H+  (cytosol)
   Genes: WP_012058117.1

3. GLYCL 2, EC 2.1.2.10
   CO2 + 5,10-Methylenetetrahydrofolate + NADH + Ammonium => Glycine + NAD+ + 5,6,7,8-Tetrahydrofolate  (cytosol)
   Genes: WP_012058076.1

4. Ureidoglycolate hydrolase, EC 3.5.3.19
   2 H+ + H2O + (-)-Ureidoglycolate => CO2 + Glyoxylate + 2 Ammonium  (cytosol)